# Cysteine and methionine metabolism - Terrabacter sp. C0L_2
KEGG pathway ted00270
Organism: Terrabacter sp. C0L_2 (Prokaryotes > Bacteria > Actinomycetota > Terrabacter)
The steps and any description are KEGG's general ones. This genome's genes are matched to them by orthology.
Class: Metabolism > Amino acid metabolism

[Methionine biosynthesis, aspartate => homoserine => methionine (module M00017, complete in this genome)]
1. L-Aspartate => 4-Phospho-L-aspartate. ATP + L-Aspartate <=> ADP + 4-Phospho-L-aspartate (R00480, EC 2.7.2.4). Catalysed by aspartate kinase: U5C87_07700.
2. 4-Phospho-L-aspartate => L-Aspartate 4-semialdehyde. L-Aspartate 4-semialdehyde + Orthophosphate + NADP+ <=> 4-Phospho-L-aspartate + NADPH + H+ (R02291, EC 1.2.1.11). Catalysed by aspartate-semialdehyde dehydrogenase: U5C87_08580.
3. L-Aspartate 4-semialdehyde <=> L-Homoserine. L-Homoserine + NAD+ <=> L-Aspartate 4-semialdehyde + NADH + H+ (R01773, EC 1.1.1.3). Catalysed by homoserine dehydrogenase: U5C87_20030. Alternatively: L-Homoserine + NADP+ <=> L-Aspartate 4-semialdehyde + NADPH + H+ (R01775, EC 1.1.1.3). Catalysed by homoserine dehydrogenase: U5C87_20030.
4. L-Homoserine <=> O-Succinyl-L-homoserine. Succinyl-CoA + L-Homoserine <=> CoA + O-Succinyl-L-homoserine (R01777, EC 2.3.1.46). Catalysed by homoserine O-acetyltransferase/O-succinyltransferase: U5C87_12860.
5. O-Succinyl-L-homoserine => L-Cystathionine. O-Succinyl-L-homoserine + L-Cysteine <=> L-Cystathionine + Succinate (R03260, EC 2.5.1.48). Catalysed by cystathionine gamma-synthase: U5C87_10220, U5C87_19275.
6. From the product of step 3: L-Homoserine => O-Phospho-L-homoserine. ATP + L-Homoserine <=> ADP + O-Phospho-L-homoserine (R01771, EC 2.7.1.39). Catalysed by homoserine kinase: thrB (U5C87_20020).
7. O-Phospho-L-homoserine => L-Cystathionine. Reaction R13363. No gene is listed for this step.
8. L-Cystathionine => L-Homocysteine. L-Cystathionine + H2O <=> L-Homocysteine + Ammonia + Pyruvate (R01286, EC 4.4.1.13). Catalysed by cysteine-S-conjugate beta-lyase: U5C87_12840.
9. L-Homocysteine => L-Methionine. 5-Methyltetrahydrofolate + L-Homocysteine <=> Tetrahydrofolate + L-Methionine (R00946, EC 2.1.1.13). Catalysed by 5-methyltetrahydrofolate--homocysteine methyltransferase: metH (U5C87_14490).

[Cysteine biosynthesis, serine => cysteine (module M00021, complete in this genome)]
1. L-Serine <=> O-Acetyl-L-serine. L-Serine + Acetyl-CoA <=> O-Acetyl-L-serine + CoA (R00586, EC 2.3.1.30). Catalysed by serine O-acetyltransferase: cysE (U5C87_07375).
2. O-Acetyl-L-serine + Hydrogen sulfide => L-Cysteine. O-Acetyl-L-serine + Hydrogen sulfide <=> L-Cysteine + Acetate (R00897, EC 2.5.1.47). Catalysed by cysteine synthase: cysK (U5C87_07370).

[Methionine degradation (module M00035, partly present)]
1. L-Methionine => S-Adenosyl-L-methionine. Orthophosphate + Diphosphate + S-Adenosyl-L-methionine <=> ATP + L-Methionine + H2O (R00177, EC 2.5.1.6). Catalysed by S-adenosylmethionine synthetase: metK (U5C87_13495).
2. S-Adenosyl-L-methionine => S-Adenosyl-L-homocysteine. Reaction R04858. No gene is listed for this step.
3. S-Adenosyl-L-homocysteine => L-Homocysteine. S-Adenosyl-L-homocysteine + H2O <=> Adenosine + L-Homocysteine (R00192, EC 3.13.2.1). Catalysed by adenosylhomocysteinase: ahcY (U5C87_20255).
4. L-Serine + L-Homocysteine => L-Cystathionine. L-Serine + L-Homocysteine <=> L-Cystathionine + H2O (R01290, EC 4.2.1.22). Catalysed by cystathionine beta-synthase: U5C87_10045.

[Further reactions]
- 5'-Methylthioadenosine => S-Methyl-5-thio-D-ribose 1-phosphate. 5'-Methylthioadenosine + Orthophosphate <=> Adenine + S-Methyl-5-thio-D-ribose 1-phosphate (R01402, EC 2.4.2.28). Catalysed by 5'-methylthioadenosine phosphorylase: U5C87_09695; purine-nucleoside/S-methyl-5'-thioadenosine phosphorylase / adenosine deaminase: U5C87_12955.
- Methanethiol => L-Methionine. O-Acetyl-L-homoserine + Methanethiol <=> L-Methionine + Acetate (R00651, EC 2.5.1.49). Catalysed by O-acetylhomoserine (thiol)-lyase: U5C87_11480.
- L-Homoserine => O-Acetyl-L-homoserine. Acetyl-CoA + L-Homoserine <=> CoA + O-Acetyl-L-homoserine (R01776, EC 2.3.1.31). Catalysed by homoserine O-acetyltransferase/O-succinyltransferase: U5C87_12860.
- O-Acetyl-L-homoserine => L-Homocysteine. O-Acetyl-L-homoserine + Hydrogen sulfide <=> L-Homocysteine + Acetate (R01287, EC 2.5.1.49). Catalysed by O-acetylhomoserine (thiol)-lyase: U5C87_11480.
- O-Acetyl-L-homoserine => L-Homocysteine. O-Acetyl-L-homoserine + Thiosulfate + Thioredoxin + H+ <=> L-Homocysteine + Sulfite + Thioredoxin disulfide + Acetate (R02026). Catalysed by cystathionine gamma-synthase: U5C87_10220, U5C87_19275; O-acetylhomoserine (thiol)-lyase: U5C87_11480.
- O-Acetyl-L-homoserine => L-Cystathionine. O-Acetyl-L-homoserine + L-Cysteine <=> L-Cystathionine + Acetate (R03217, EC 2.5.1.48). Catalysed by cystathionine gamma-synthase: U5C87_10220, U5C87_19275.
- O-Succinyl-L-homoserine => 2-Oxobutanoate. O-Succinyl-L-homoserine + H2O <=> 2-Oxobutanoate + Succinate + Ammonia (R00999, EC 2.5.1.48). Catalysed by cystathionine gamma-synthase: U5C87_10220, U5C87_19275.
- 2-Oxobutanoate <=> (S)-2-Aminobutanoate. (S)-2-Aminobutanoate + 2-Oxoglutarate <=> 2-Oxobutanoate + L-Glutamate (R10991, EC 2.6.1.42). Catalysed by branched-chain amino acid aminotransferase: U5C87_15220, U5C87_19465.
- O-Succinyl-L-homoserine => L-Homocysteine. O-Succinyl-L-homoserine + Hydrogen sulfide <=> L-Homocysteine + Succinate (R01288, EC 2.5.1.48, 2.5.1.-). Catalysed by cystathionine gamma-synthase: U5C87_10220, U5C87_19275; O-succinylhomoserine sulfhydrylase: U5C87_17430.
- L-Cysteine <=> Pyruvate. L-Cysteine + H2O <=> Hydrogen sulfide + Pyruvate + Ammonia (R00782, EC 4.4.1.13). Catalysed by cysteine-S-conjugate beta-lyase: U5C87_12840.
- 3-Sulfino-L-alanine => 3-Sulfinylpyruvate. 3-Sulfino-L-alanine + 2-Oxoglutarate <=> 3-Sulfinylpyruvate + L-Glutamate (R02619, EC 2.6.1.1). Catalysed by aspartate aminotransferase: U5C87_07685.
- Mercaptopyruvate => 3-Mercaptolactate. 3-Mercaptolactate + NAD+ <=> Mercaptopyruvate + NADH + H+ (R03104, EC 1.1.1.27). Catalysed by L-lactate dehydrogenase: U5C87_01440.
- Mercaptopyruvate => Pyruvate. Mercaptopyruvate + Thioredoxin <=> Hydrogen sulfide + Pyruvate + Thioredoxin disulfide (R03105, EC 2.8.1.2). Catalysed by thiosulfate/3-mercaptopyruvate sulfurtransferase: U5C87_11295, U5C87_18000.
- L-Cysteine <=> Mercaptopyruvate. L-Cysteine + 2-Oxoglutarate <=> Mercaptopyruvate + Glutamate (R00896, EC 2.6.1.1). Catalysed by aspartate aminotransferase: U5C87_07685.
- L-Cysteate <=> 3-Sulfopyruvate. L-Cysteate + 2-Oxoglutarate <=> 3-Sulfopyruvate + L-Glutamate (R02433, EC 2.6.1.1). Catalysed by aspartate aminotransferase: U5C87_07685.
- L-Cysteine <=> D-Cysteine (R00903, EC 5.1.1.10). Catalysed by amino-acid racemase: U5C87_11210.
- L-Cystine => Thiocysteine. L-Cystine + H2O <=> Pyruvate + Ammonia + Thiocysteine (R02408, EC 4.4.1.13). Catalysed by cysteine-S-conjugate beta-lyase: U5C87_12840.
- L-Serine => Dehydroalanine. L-Serine <=> Dehydroalanine + H2O (R00590, EC 4.3.1.17). Catalysed by L-serine dehydratase: U5C87_05715, U5C87_22100.
- O-Phospho-L-serine <=> 3-Phosphonooxypyruvate. O-Phospho-L-serine + 2-Oxoglutarate <=> 3-Phosphonooxypyruvate + L-Glutamate (R04173, EC 2.6.1.52). Catalysed by phosphoserine aminotransferase: serC (U5C87_09565).
- 3-Phosphonooxypyruvate <=> 3-Phospho-D-glycerate. 3-Phospho-D-glycerate + NAD+ <=> 3-Phosphonooxypyruvate + NADH + H+ (R01513, EC 1.1.1.95). Catalysed by D-3-phosphoglycerate dehydrogenase / 2-oxoglutarate reductase: serA (U5C87_17175), serA (U5C87_19495).
- O-Phospho-L-serine => L-Cysteine. O-Phospho-L-serine + Hydrogen sulfide <=> L-Cysteine + Orthophosphate (R07274, EC 2.5.1.47). Catalysed by cysteine synthase: cysK.
- O-Acetyl-L-serine => S-Sulfo-L-cysteine. O-Acetyl-L-serine + Thiosulfate <=> S-Sulfo-L-cysteine + Acetate (R03132, EC 2.5.1.144). Catalysed by S-sulfo-L-cysteine synthase (O-acetyl-L-serine-dependent): cysM (U5C87_05955).
- (2R)-3-Sulfolactate <=> 3-Sulfopyruvate. (2R)-3-Sulfolactate + NAD+ <=> 3-Sulfopyruvate + NADH + H+ (R07136, EC 1.1.1.37). Catalysed by malate dehydrogenase: U5C87_10790.

[Modules complete in this genome]
- Cysteine biosynthesis, serine => cysteine (M00021)
- Methionine biosynthesis, aspartate => homoserine => methionine (M00017)
